Organism: Oceanobacillus profundus. Proteins placed by automatic annotation (unreviewed entries).

Other members. Genes: D1B32_07565 (A0A417YIY1)

Pathway: acetoin degradation (ketone degradation) in Oceanobacillus profundus.
